Ether lipid biosynthesis in Fregata magnificens

Class: Glycerolipid metabolism. Proteins placed by automatic annotation (unreviewed entries).

Member: alkylglycerone-phosphate synthase (EC 2.5.1.26). Genes: Agps (FREMAG_R13613, A0A850VF87)
  a long chain fatty alcohol + a 1-acylglycerone 3-phosphate = a 1-O-alkylglycerone 3-phosphate + a long-chain fatty acid + H(+) [RHEA:36171]
